AMP biosynthesis via salvage pathway in Noviherbaspirillum denitrificans

Class: Purine metabolism. Proteins placed by automatic annotation (unreviewed entries).

Sub-pathway: AMP from ADP
Step 1 of 1: adenylate kinase (EC 2.7.4.3). Genes: adk (AYR66_20870, A0A254TJT1)
  AMP + ATP = 2 ADP [RHEA:12973]
